Pathway: Selenocompound metabolism - Xanthomonas cannabis DAR41331
KEGG pathway xcd00450
Organism: Xanthomonas cannabis DAR41331
Derived from the reference map by orthology, which does not show that the pathway is active here.
Only part of this genome's gene assignments is listed here.
Class: Metabolism > Metabolism of other amino acids

Reactions:
Selenate => Adenylyl selenate. ATP + Selenate <=> Diphosphate + Adenylyl selenate (R04929, EC 2.7.7.4). Catalysed by bifunctional enzyme CysN/CysC: cysN (RZV17_15540); sulfate adenylyltransferase subunit 2: cysD (RZV17_15545).
Se-Methyl-L-selenocysteine => Methaneselenol. Se-Methyl-L-selenocysteine + H2O <=> Pyruvate + Ammonia + Methaneselenol (R09366, EC 4.4.1.1). Catalysed by cystathionine gamma-lyase: RZV17_16775.
L-Selenomethionine => Methaneselenol. L-Selenomethionine + H2O <=> Methaneselenol + Ammonia + 2-Oxobutanoate (R04770, EC 4.4.1.1). Catalysed by cystathionine gamma-lyase: RZV17_16775.
